MapMan bin: Vesicle trafficking > post-Golgi trafficking > vacuolar protein sorting > storage vacuole sorting receptor (RMR)
Species: Setaria italica
Database: MapMan bin assignment (PLAZA 5.0)
Identifier: 22.3.3.2
Parent bin: Vesicle trafficking > post-Golgi trafficking > vacuolar protein sorting

Genes assigned to this bin (3):
- Seita.6G005200
- Seita.7G026400
- Seita.3G002800
